One subsystem of AGORA2 Ureibacillus thermosphaericus str Thermo BF, a genome-scale metabolic model of Ureibacillus thermosphaericus str Thermo BF, version 2.01: 32 reactions and 33 genes.

reaction | equation | compartment | EC | gene rule | PMID
Cobinamide adenyltransferase | ATP + Cobinamide + H+ ⇌ Adenosyl cobinamide + triphosphate(5-) | cytosol | 2.5.1.17 | g.24961.CDS.280 or g.24961.CDS.1620 | -
adenosylcobinamide amidohydrolase | adenosyl-cobyric acid + 1-Aminopropan-2-ol ⇌ Adenosyl cobinamide + H2O | cytosol | 3.5.1.90 | g.24961.CDS.383 or g.24961.CDS.332 or g.24961.CDS.2137 | -
Adenosyl cobinamide kinase | Adenosyl cobinamide + ATP → Adenosyl cobinamide phosphate + ADP + H+ | cytosol | 2.7.1.156 | g.24961.CDS.2134 | -
Adenosyl cobinamide phosphate guanyltransferase | Adenosyl cobinamide phosphate + GTP + H+ → Adenosine-GDP-cobinamide + Diphosphate | cytosol | 2.7.1.156 | 1160707.3.2148_35.peg | -
Adenosylcobalamin 5-phosphate synthase | Adenosine-GDP-cobinamide + N1-(alpha-D-ribosyl)-5,6-dimethylbenzimidazole → Adenosylcobalamin + GMP + H+ | cytosol | 3.1.3.73 | 1160707.3.2147_38.peg | -
Adenosyl cobinamide kinase (GTP) | Adenosyl cobinamide + GTP → Adenosyl cobinamide phosphate + GDP + H+ | cytosol | 2.7.1.156 | g.24961.CDS.2134 | -
precorrin-3B C17-methyltransferase | S-Adenosyl-L-methionine + cobalt-precorrin 3 → S-Adenosyl-L-homocysteine + cobalt-precorrin 4 | cytosol | 2.1.1.131 | 1160707.3.1005_8.peg or 1160707.3.1013_7.peg | -
S adenosyl L methionine precorrin 1 C methyltransferase | S-Adenosyl-L-methionine + Precorrin 1 ⇌ S-Adenosyl-L-homocysteine + dihydrosirohydrochlorin | cytosol | - | g.24961.CDS.965 or g.24961.CDS.1498 | -
S adenosyl L methionine uroporphyrinogen III C methyltransferase | S-Adenosyl-L-methionine + Uroporphyrinogen III ⇌ S-Adenosyl-L-homocysteine + H+ + Precorrin 1 | cytosol | - | g.24961.CDS.965 or g.24961.CDS.1498 | -
precorrin-2 C20-methyltransferase | S-Adenosyl-L-methionine + dihydrosirohydrochlorin → S-Adenosyl-L-homocysteine + H+ + Precorrin 3 A | cytosol | 2.1.1.130 | 1160707.3.1011.peg | -
sirohydrochlorin cobaltochelatase | Co2+ + dihydrosirohydrochlorin → cobalt-precorrin 2 + 3 H+ | cytosol | 4.99.1.3 | 1160707.3.peg.1006 | -
sirohydrochlorin dehydrogenase (NAD) | dihydrosirohydrochlorin + NAD+ → H+ + NADH + sirohydrochlorin | cytosol | 1.3.1.76, 2.1.1.107 | 1160707.3.1015_2.peg or 1160707.3.1031_1.peg or 1160707.3.302_2.peg | -
sirohydrochlorin cobaltochelatase, irreversible | Co2+ + sirohydrochlorin → cobalt-precorrin 2 + H+ | cytosol | 4.99.1.3 | 1160707.3.1006_4.peg | -
sirohydrochlorin ferrochelatase | Fe2+ + sirohydrochlorin → 3 H+ + Siroheme | cytosol | 2.1.1.107, 1.3.1.76, 4.99.1.4 | g.24961.CDS.103 | -
Precorrin-5 C1-methyltransferase, step 2 | S-Adenosyl-L-methionine + Cobalt-precorrin-5b → S-Adenosyl-L-homocysteine + cobalt-precorrin 6 | cytosol | - | 1160707.3.1009_14.peg | -
precorrin-6A reductase | cobalt-precorrin 6 + H+ + NADPH → cobalt-dihydro-precorrin 6 + NADP+ | cytosol | 1.3.1.54 | 1160707.3.1007_16.peg | -
precorrin-6Y C5,15-methyltransferase (decarboxylating) | 2 S-Adenosyl-L-methionine + cobalt-dihydro-precorrin 6 → 2 S-Adenosyl-L-homocysteine + CO2 + cobalt-precorrin 8 + H+ | cytosol | 2.1.1.132 | 1160707.3.1010_22_18.peg | -
precorrin-8X methylmutase | cobalt-precorrin 8 ⇌ Cobyrinate | cytosol | 5.4.1.2 | 1160707.3.1008_25.peg | -
Cob(II)yrinate a,c-diamide synthase (glutamine-hydrolysing) | 2 ATP + Cobyrinate + 2 L-glutamine + H2O → 2 ADP + Cob(II)yrinate a,c diamide + 2 L-glutamate + H+ + Diphosphate | cytosol | 6.3.1.- | 1160707.3.1014_28.peg | -
cob(II)yrinic acid a,c-diamide reductase | 2 Cob(II)yrinate a,c diamide + NADH → 2 Cob(I)yrinate a,c diamide + H+ + NAD+ | cytosol | 1.16.8.1 | 1160707.3.peg.1016 or 1160707.3.peg.521 | -
cob(I)yrinic acid a,c-diamide adenosyltransferase | ATP + Cob(I)yrinate a,c diamide + H+ → Adenosyl cobyrinate diamide + triphosphate(5-) | cytosol | 2.5.1.17 | 1160707.3.1016_29.peg or 1160707.3.521_31.peg | -
adenosylcobyric acid synthase (glutamine-hydrolysing) | Adenosyl cobyrinate diamide + 4 ATP + 4 L-glutamine + 4 H2O → adenosyl-cobyric acid + 4 ADP + 4 L-glutamate + 4 H+ + 4 phosphate | cytosol | 6.3.5.10 | 1160707.3.1017.peg | -
adenosylcobinamide-phosphate synthase | adenosyl-cobyric acid + D-1-Aminopropan-2-ol O-phosphate + ATP → Adenosyl cobinamide phosphate + ADP + H+ + phosphate | cytosol | 6.3.1.10 | 1160707.3.102_33.peg | -
Oxygen Independent coproporphyrinogen-III oxidase | 2 S-Adenosyl-L-methionine + Coproporphyrinogen III → 2 CO2 + 2 5-Deoxyadenosine + 2 L-methionine + Protoporphyrinogen IX | cytosol | 1.3.99.22 | g.24961.CDS.1495 | -
precorrin-3B C17-methyltransferase | S-Adenosyl-L-methionine + Precorrin 3B → S-Adenosyl-L-homocysteine + 3 H+ + Precorrin 4 | cytosol | 2.1.1.131 | 1160707.3.1005_8.peg or 1160707.3.1013_7.peg | -
precorrin-4 C11-methyltransferase | S-Adenosyl-L-methionine + Precorrin 4 → S-Adenosyl-L-homocysteine + H+ + Precorrin 5 | cytosol | 2.1.1.133 | 1160707.3.1012.peg | -
precorrin-6A reductase | H+ + NADPH + Precorrin 6A → NADP+ + Precorrin 6B | cytosol | 1.3.1.54 | 1160707.3.1007_16.peg | -
precorrin-6Y C5,15-methyltransferase (decarboxylating) | 2 S-Adenosyl-L-methionine + Precorrin 6B → 2 S-Adenosyl-L-homocysteine + CO2 + 2 H+ + Precorrin 8 | cytosol | 2.1.1.132 | 1160707.3.1010_22_18.peg | -
precorrin-8X methylmutase | H+ + Precorrin 8 → Hydrogenobyrinate | cytosol | 5.4.1.2 | 1160707.3.1008_25.peg | -
Hydrogenobyrinate  <=> Hydrogenobyrinate a,c diamide | 2 ATP + 2 L-glutamine + H2O + Hydrogenobyrinate → 2 ADP + 2 L-glutamate + H+ + Hydrogenobyrinate a,c diamide + Diphosphate | cytosol | 6.3.5.9, 6.3.5.11 | 1160707.3.1014_28.peg | -
alpha-ribazole 5-phosphate phosphatase | N1-(5-Phospho-alpha-D-ribosyl)-5,6-dimethylbenzimidazole + H2O → phosphate + N1-(alpha-D-ribosyl)-5,6-dimethylbenzimidazole | cytosol | 3.1.3.- | - | -
threonine-phosphate decarboxylase | H+ + L-Threonine O-3-phosphate → D-1-Aminopropan-2-ol O-phosphate + CO2 | cytosol | 4.1.1.81 | 1160707.3.103.peg | -

Subsystem: Vitamin B12 metabolism